L-histidine biosynthesis in Planococcus massiliensis

Class: Amino-acid biosynthesis. Proteins placed by automatic annotation (unreviewed entries).

Sub-pathway: L-histidine from 5-phospho-alpha-D-ribose 1-diphosphate
Step 1 of 9: ATP phosphoribosyltransferase (EC 2.4.2.17). Genes: hisG (BN1080_02432, A0A098EMA7)
  1-(5-phospho-beta-D-ribosyl)-ATP + diphosphate = 5-phospho-alpha-D-ribose 1-diphosphate + ATP [RHEA:18473]
Step 3 of 9: phosphoribosyl-AMP cyclohydrolase (EC 3.5.4.19); phosphoribosyl-ATP diphosphatase (EC 3.6.1.31). Genes: hisE (BN1080_02426, A0A098EMC7)
  1-(5-phospho-beta-D-ribosyl)-5'-AMP + H2O = 1-(5-phospho-beta-D-ribosyl)-5-[(5-phospho-beta-D-ribosylamino)methylideneamino]imidazole-4-carboxamide [RHEA:20049]
  1-(5-phospho-beta-D-ribosyl)-ATP + H2O = 1-(5-phospho-beta-D-ribosyl)-5'-AMP + diphosphate + H(+) [RHEA:22828]
Step 4 of 9: 1-(5-phosphoribosyl)-5-[(5-phosphoribosylamino)methylideneamino]imidazole-4-carboxamide isomerase (EC 5.3.1.16). Genes: hisA (BN1080_02428, A0A098ENQ3)
  1-(5-phospho-beta-D-ribosyl)-5-[(5-phospho-beta-D-ribosylamino)methylideneamino]imidazole-4-carboxamide = 5-[(5-phospho-1-deoxy-D-ribulos-1-ylimino)methylamino]-1-(5-phospho-beta-D-ribosyl)imidazole-4-carboxamide [RHEA:15469]
Step 5 of 9: imidazole glycerol-phosphate synthase (EC 4.3.2.10). Genes: hisF (BN1080_02427, A0A098EMA1)
  5-[(5-phospho-1-deoxy-D-ribulos-1-ylimino)methylamino]-1-(5-phospho-beta-D-ribosyl)imidazole-4-carboxamide + L-glutamine = D-erythro-1-(imidazol-4-yl)glycerol 3-phosphate + 5-amino-1-(5-phospho-beta-D-ribosyl)imidazole-4-carboxamide + L-glutamate + H(+) [RHEA:24793]
Step 5 of 9: imidazole glycerol-phosphate synthase (EC 4.3.2.10); glutaminase (EC 3.5.1.2). Genes: hisH1 (BN1080_02429, A0A098EQ43)
  5-[(5-phospho-1-deoxy-D-ribulos-1-ylimino)methylamino]-1-(5-phospho-beta-D-ribosyl)imidazole-4-carboxamide + L-glutamine = D-erythro-1-(imidazol-4-yl)glycerol 3-phosphate + 5-amino-1-(5-phospho-beta-D-ribosyl)imidazole-4-carboxamide + L-glutamate + H(+) [RHEA:24793]
  L-glutamine + H2O = L-glutamate + NH4(+) [RHEA:15889]
Step 6 of 9: imidazoleglycerol-phosphate dehydratase (EC 4.2.1.19). Genes: hisB (BN1080_02430, A0A098ENT3)
  D-erythro-1-(imidazol-4-yl)glycerol 3-phosphate = 3-(imidazol-4-yl)-2-oxopropyl phosphate + H2O [RHEA:11040]
Step 7 of 9: histidinol-phosphate transaminase (EC 2.6.1.9). Genes: hisC2 (BN1080_03267, A0A098ESF1)
  L-histidinol phosphate + 2-oxoglutarate = 3-(imidazol-4-yl)-2-oxopropyl phosphate + L-glutamate [RHEA:23744]
Step 8 of 9: histidinol-phosphatase (EC 3.1.3.15). Genes: hisK (BN1080_02216, A0A098EPM2)
  L-histidinol phosphate + H2O = L-histidinol + phosphate [RHEA:14465]
Step 9 of 9: histidinol dehydrogenase (EC 1.1.1.23). Genes: hisD (BN1080_02431, A0A098EMD0)
  L-histidinol + 2 NAD(+) + H2O = L-histidine + 2 NADH + 3 H(+) [RHEA:20641]

Not placed at a step:
Other members. Genes: hisZ (BN1080_02433, A0A098ENQ8)
